A KEGG organism pathway
Organism: Flavobacterium covae (Prokaryotes > Bacteria > Bacteroidota > Flavobacterium)
Derived from the reference map by orthology, which does not show that the pathway is active here.

## Genes
* AWN65_00255: transcription-repair coupling factor [K03723; EC 5.6.2.4]
* AWN65_04065: ABC-ATPase UvrA [K03701]
* AWN65_06725: ABC-ATPase UvrA [K03701]
* AWN65_08475: excinuclease ABC subunit B [K03702]
* AWN65_13920: excinuclease ABC subunit C [K03703]
* AWN65_07435: ATP-dependent DNA helicase [K03657; EC 5.6.2.4]
* AWN65_02020: DNA polymerase I [K02335; EC 2.7.7.7]
* AWN65_06255: DNA ligase (NAD(+)) LigA [K01972; EC 6.5.1.2]

Name of this pathway: Nucleotide excision repair - Flavobacterium covae
KEGG pathway fcv03420
Class: Genetic Information Processing > Replication and repair

Nucleotide excision repair (NER) is a mechanism to recognize and repair bulky DNA damage caused by compounds, environmental carcinogens, and exposure to UV-light. In humans hereditary defects in the NER pathway are linked to at least three diseases: xeroderma pigmentosum (XP), Cockayne syndrome (CS), and trichothiodystrophy (TTD). The repair of damaged DNA involves at least 30 polypeptides within two different sub-pathways of NER known as transcription-coupled repair (TCR-NER) and global genome repair (GGR-NER). TCR refers to the expedited repair of lesions located in the actively transcribed strand of genes by RNA polymerase II (RNAP II). In GGR-NER the first step of damage recognition involves XPC-hHR23B complex together with XPE complex (in prokaryotes, uvrAB complex). The following steps of GGR-NER and TCR-NER are similar.
